Vesicle trafficking > post-Golgi trafficking > clathrin coated vesicle (CCV) machinery > AP-4 vacuole cargo adaptor complex > small subunit sigma (AP4S)
Malus domestica, MapMan bin assignment (PLAZA 5.0)

Identifier: 22.3.1.5.4
Parent bin: Vesicle trafficking > post-Golgi trafficking > clathrin coated vesicle (CCV) machinery > AP-4 vacuole cargo adaptor complex

Genes assigned to this bin (2):
- MD02G1069000
- MD15G1200600
